Galactose metabolism in Geotrypetes seraphini

Class: Carbohydrate metabolism. Proteins placed by automatic annotation (unreviewed entries).

Member: aldose 1-epimerase (EC 5.1.3.3). Genes: GALM (A0A6P8Q1Y5)
  alpha-D-glucose = beta-D-glucose [RHEA:10264]
  alpha-D-galactose = beta-D-galactose [RHEA:28675]
Member: UDP-glucose--hexose-1-phosphate uridylyltransferase (EC 2.7.7.12). Genes: GALT (A0A6P8QYC3)
  alpha-D-galactose 1-phosphate + UDP-alpha-D-glucose = alpha-D-glucose 1-phosphate + UDP-alpha-D-galactose [RHEA:13989]
Member: UDP-glucose 4-epimerase (EC 5.1.3.2); UDP-N-acetylglucosamine 4-epimerase (EC 5.1.3.7). Genes: GALE (A0A6P8S675)
  UDP-alpha-D-glucose = UDP-alpha-D-galactose [RHEA:22168]
  UDP-N-acetyl-alpha-D-glucosamine = UDP-N-acetyl-alpha-D-galactosamine [RHEA:20517]
